Pathway: Propanoate metabolism - Pangasianodon hypophthalmus (striped catfish)
KEGG pathway phyp00640
Organism: Pangasianodon hypophthalmus (striped catfish) (Eukaryotes > Animals > Fishes > Siluriformes)
Derived from the reference map by orthology, which does not show that the pathway is active here.
Class: Metabolism > Carbohydrate metabolism

## Propanoyl-CoA metabolism, propanoyl-CoA => succinyl-CoA (module M00741, complete in this genome)
1) Propanoyl-CoA => (S)-Methylmalonyl-CoA. ATP + Propanoyl-CoA + HCO3- <=> ADP + Orthophosphate + (S)-Methylmalonyl-CoA (R01859, EC 6.4.1.3). Catalysed by propionyl-CoA carboxylase alpha subunit: pcca (113537460); propionyl-CoA carboxylase beta subunit: pccb (113524406).
2) (S)-Methylmalonyl-CoA <=> (R)-Methylmalonyl-CoA. (R)-Methylmalonyl-CoA <=> (S)-Methylmalonyl-CoA (R02765, EC 5.1.99.1). Catalysed by methylmalonyl-CoA/ethylmalonyl-CoA epimerase: mcee (113546756).
3) (R)-Methylmalonyl-CoA <=> Succinyl-CoA (R00833, EC 5.4.99.2). Catalysed by methylmalonyl-CoA mutase: mmut (113545294).

## Malonate semialdehyde pathway, propanoyl-CoA => acetyl-CoA (module M00013, partly present)
1) Propanoyl-CoA <=> Propenoyl-CoA. Electron-transferring flavoprotein + Propanoyl-CoA <=> Reduced electron-transferring flavoprotein + Propenoyl-CoA (R04432, EC 1.3.8.1). Catalysed by butyryl-CoA dehydrogenase: acads (113544911). Alternatively: Propanoyl-CoA + Oxygen <=> Propenoyl-CoA + Hydrogen peroxide (R12356, EC 1.3.3.6). Catalysed by acyl-CoA oxidase: acox3 (113540558), acox1 (113538347).
2) Propenoyl-CoA <=> 3-Hydroxypropionyl-CoA. 3-Hydroxypropionyl-CoA <=> Propenoyl-CoA + H2O (R03045, EC 4.2.1.17). Catalysed by enoyl-CoA hydratase: echs1 (113537820); enoyl-CoA hydratase / 3-hydroxyacyl-CoA dehydrogenase / 3,2-trans-enoyl-CoA isomerase: ehhadh (113525435); enoyl-CoA hydratase / long-chain 3-hydroxyacyl-CoA dehydrogenase: hadhaa (113529090), hadhab (113538951).
3) 3-Hydroxypropionyl-CoA => 3-Hydroxypropanoate. 3-Hydroxypropanoate + CoA <=> 3-Hydroxypropionyl-CoA + H2O (R03158, EC 3.1.2.4). Catalysed by 3-hydroxyisobutyryl-CoA hydrolase: hibch (113525932).
4) 3-Hydroxypropanoate <=> 3-Oxopropanoate. Reaction R01608. No gene is listed for this step.
5) 3-Oxopropanoate => Acetyl-CoA. 3-Oxopropanoate + CoA + NAD+ <=> Acetyl-CoA + CO2 + NADH + H+ (R00705, EC 1.2.1.18, 1.2.1.27). Catalysed by malonate-semialdehyde dehydrogenase (acetylating) / methylmalonate-semialdehyde dehydrogenase: aldh6a1 (113538693). Alternatively: 3-Oxopropanoate + CoA + NADP+ <=> Acetyl-CoA + CO2 + NADPH + H+ (R00706, EC 1.2.1.18). Catalysed by malonate-semialdehyde dehydrogenase (acetylating) / methylmalonate-semialdehyde dehydrogenase: aldh6a1.

## Further reactions
- Propanoyl-CoA <=> Propionyladenylate. Propionyladenylate + CoA <=> AMP + Propanoyl-CoA (R00926, EC 6.2.1.1, 6.2.1.17). Catalysed by acetyl-CoA synthetase: acss2 (113530278), acss2l (113533635), acss1 (113531493); propionyl-CoA synthetase: acss3 (113523904).
- Propionyladenylate <=> Propanoate. ATP + Propanoate <=> Diphosphate + Propionyladenylate (R01354, EC 6.2.1.1, 6.2.1.17). Catalysed by acetyl-CoA synthetase: acss2, acss2l, acss1; propionyl-CoA synthetase: acss3.
- Thiamin diphosphate + 2-Oxobutanoate => 2-(alpha-Hydroxypropyl)thiamine diphosphate. 2-Oxobutanoate + Thiamin diphosphate <=> 2-(alpha-Hydroxypropyl)thiamine diphosphate + CO2 (R10996, EC 1.2.4.4). Catalysed by 2-oxoisovalerate dehydrogenase E1 component subunit alpha: bckdha (113526699); 2-oxoisovalerate dehydrogenase E1 component subunit beta: bckdhb (113526938).
- 2-(alpha-Hydroxypropyl)thiamine diphosphate + Enzyme N6-(lipoyl)lysine <=> Enzyme N6-(S-propyldihydrolipoyl)lysine + Thiamin diphosphate (R10997, EC 1.2.4.4). Catalysed by 2-oxoisovalerate dehydrogenase E1 component subunit alpha: bckdha; 2-oxoisovalerate dehydrogenase E1 component subunit beta: bckdhb.
- Enzyme N6-(S-propyldihydrolipoyl)lysine => Enzyme N6-(dihydrolipoyl)lysine + Propanoyl-CoA. Propanoyl-CoA + Enzyme N6-(dihydrolipoyl)lysine <=> CoA + Enzyme N6-(S-propyldihydrolipoyl)lysine (R10998, EC 2.3.1.168). Catalysed by 2-oxoisovalerate dehydrogenase E2 component (dihydrolipoyl transacylase): 113539887, dbt (113536407).
- Enzyme N6-(dihydrolipoyl)lysine => Enzyme N6-(lipoyl)lysine. Enzyme N6-(dihydrolipoyl)lysine + NAD+ <=> Enzyme N6-(lipoyl)lysine + NADH + H+ (R07618, EC 1.8.1.4). Catalysed by dihydrolipoyl dehydrogenase: dldh (113530056).
- beta-Alanine <=> 3-Oxopropanoate. beta-Alanine + 2-Oxoglutarate <=> 3-Oxopropanoate + L-Glutamate (R00908, EC 2.6.1.19). Catalysed by 4-aminobutyrate aminotransferase / (S)-3-amino-2-methylpropionate transaminase: abat (113546921).
- Acetyl-CoA => Malonyl-CoA. ATP + Acetyl-CoA + HCO3- <=> ADP + Orthophosphate + Malonyl-CoA (R00742, EC 6.4.1.2). Catalysed by acetyl-CoA carboxylase / biotin carboxylase 2: acacb (113524973); acetyl-CoA carboxylase / biotin carboxylase 1: acaca (113531463).
- Malonyl-CoA => Acetyl-CoA. Malonyl-CoA <=> Acetyl-CoA + CO2 (R00233, EC 4.1.1.9). Catalysed by malonyl-CoA decarboxylase: mlycd (113534645).
- (S)-Methylmalonyl-CoA => Propanoyl-CoA. (S)-Methylmalonyl-CoA <=> Propanoyl-CoA + CO2 (R00923, EC 4.1.1.-). Catalysed by ethylmalonyl-CoA/methylmalonyl-CoA decarboxylase: echdc1 (113526745).
- (S)-Methylmalonate semialdehyde => Propanoyl-CoA. (S)-Methylmalonate semialdehyde + CoA + NAD+ <=> Propanoyl-CoA + CO2 + NADH + H+ (R00935, EC 1.2.1.27). Catalysed by malonate-semialdehyde dehydrogenase (acetylating) / methylmalonate-semialdehyde dehydrogenase: aldh6a1.
- Succinate <=> Succinyl-CoA. GTP + Succinate + CoA <=> GDP + Orthophosphate + Succinyl-CoA (R00432, EC 6.2.1.4). Catalysed by succinyl-CoA synthetase alpha subunit: suclg1 (113545739); succinyl-CoA synthetase beta subunit: suclg2 (113539609), sucla2 (113538178).
- 2-Hydroxybutanoic acid <=> 2-Oxobutanoate. 2-Hydroxybutanoic acid + NAD+ <=> 2-Oxobutanoate + NADH + H+ (R01000, EC 1.1.1.27). Catalysed by L-lactate dehydrogenase: ldha (113529757), ldhbb (113530011), ldhba (113531849).

## Compounds on the reference map, across all species
Acetyl-CoA; Succinate; Thiamin diphosphate; Malonyl-CoA; Succinyl-CoA; beta-Alanine; Propanoyl-CoA; 2-Oxobutanoate; Glycerone phosphate; Propanoate; (S)-Lactate; 3-Oxopropanoate; (S)-Lactaldehyde; Propanal; Acrylic acid; Methylglyoxal; Propane-1,2-diol; (S)-Methylmalonyl-CoA; Propynoate; Lactoyl-CoA; Propenoyl-CoA; 3-Hydroxypropanoate; (R)-Methylmalonyl-CoA; Methylmalonate; 2-Methylcitrate; beta-Alanyl-CoA; Propanoyl phosphate; (Z)-But-2-ene-1,2,3-tricarboxylate; (2S,3R)-3-Hydroxybutane-1,2,3-tricarboxylate; Hydroxyacetone; 3-Hydroxypropionyl-CoA; Propane-1-ol; Propionyladenylate; 2-Hydroxybutanoic acid; 3-Oxopropionyl-CoA; (S)-Methylmalonate semialdehyde; Enzyme N6-(lipoyl)lysine; Enzyme N6-(dihydrolipoyl)lysine; 2-(alpha-Hydroxypropyl)thiamine diphosphate; Enzyme N6-(S-propyldihydrolipoyl)lysine; 2-Methyl-trans-aconitate

## Modules complete in this genome
- Propanoyl-CoA metabolism, propanoyl-CoA => succinyl-CoA (M00741)

## Related pathways
- Glycolysis / Gluconeogenesis; Citrate cycle (TCA cycle); Glycine, serine and threonine metabolism; Cysteine and methionine metabolism; Valine, leucine and isoleucine degradation; beta-Alanine metabolism; Pyruvate metabolism; Pantothenate and CoA biosynthesis
